Photosynthesis > calvin cycle > fructose-1,6-bisphosphatase
Oryza sativa ssp. japonica, MapMan bin assignment (PLAZA 5.0)

Identifier: 1.2.6
Parent bin: Photosynthesis > calvin cycle

Genes assigned to this bin (1):
- LOC4332364 (fructose-1,6-bisphosphatase, chloroplastic-like)
